Organism: Leifsonia tongyongensis. Proteins placed by automatic annotation (unreviewed entries).

Sub-pathway: chorismate from D-erythrose 4-phosphate and phosphoenolpyruvate
Step 1 of 7: 3-deoxy-7-phosphoheptulonate synthase (EC 2.5.1.54). Genes: G3T36_09345 (A0A6L9XXC0)
  D-erythrose 4-phosphate + phosphoenolpyruvate + H2O = 7-phospho-2-dehydro-3-deoxy-D-arabino-heptonate + phosphate [RHEA:14717]
Step 2 of 7: 3-dehydroquinate synthase (EC 4.2.3.4). Genes: aroB (G3T36_10485, A0A6L9XY23)
  7-phospho-2-dehydro-3-deoxy-D-arabino-heptonate = 3-dehydroquinate + phosphate [RHEA:21968]
Step 3 of 7: 3-dehydroquinate dehydratase (EC 4.2.1.10). Genes: aroQ (G3T36_10475, A0A6L9XXZ9)
  3-dehydroquinate = 3-dehydroshikimate + H2O [RHEA:21096]
Step 5 of 7: shikimate kinase (EC 2.7.1.71). Genes: aroK (G3T36_10490, A0A6L9XZ56)
  shikimate + ATP = 3-phosphoshikimate + ADP + H(+) [RHEA:13121]
Step 6 of 7: 3-phosphoshikimate 1-carboxyvinyltransferase (EC 2.5.1.19). Genes: aroA (G3T36_14480, A0A6L9Y1E8)
  3-phosphoshikimate + phosphoenolpyruvate = 5-O-(1-carboxyvinyl)-3-phosphoshikimate + phosphate [RHEA:21256]
Step 7 of 7: chorismate synthase (EC 4.2.3.5). Genes: aroC (G3T36_10495, A0A6L9XYH0)
  5-O-(1-carboxyvinyl)-3-phosphoshikimate = chorismate + phosphate [RHEA:21020]

Pathway: chorismate biosynthesis (metabolic intermediate biosynthesis) in Leifsonia tongyongensis.
